RNA biosynthesis > RNA polymerase II-dependent transcription > transcription co-activation > SAGA complex > DUB histone deubiquitinating module
Physcomitrium patens, MapMan bin assignment (MapMan store resource 542)

Identifier: 15.3.4.3.2
Parent bin: RNA biosynthesis > RNA polymerase II-dependent transcription > transcription co-activation > SAGA complex
Child terms with annotated genes: RNA biosynthesis > RNA polymerase II-dependent transcription > transcription co-activation > SAGA complex > DUB histone deubiquitinating module > component SGF11 (3); RNA biosynthesis > RNA polymerase II-dependent transcription > transcription co-activation > SAGA complex > DUB histone deubiquitinating module > component UBP22 (1); RNA biosynthesis > RNA polymerase II-dependent transcription > transcription co-activation > SAGA complex > DUB histone deubiquitinating module > component SUS1/ENY2 (3)

RNA biosynthesis > RNA polymerase II-dependent transcription > transcription co-activation > SAGA complex > DUB histone deubiquitinating module > component SGF11 (3):
pp3c11_11530v3.1 pp3c4_14820v3.1 pp3c7_14690v3.1

RNA biosynthesis > RNA polymerase II-dependent transcription > transcription co-activation > SAGA complex > DUB histone deubiquitinating module > component UBP22 (1):
- pp3c7_13690v3.1

RNA biosynthesis > RNA polymerase II-dependent transcription > transcription co-activation > SAGA complex > DUB histone deubiquitinating module > component SUS1/ENY2 (3):
pp3c12_14240v3.1, pp3c4_1860v3.1, pp3c8_2660v3.1
